Organism: Dimargaris cristalligena. Proteins placed by automatic annotation (unreviewed entries).

Other members. Genes: BJ085DRAFT_35776 (A0A4P9ZQX2)

Pathway: iron-sulfur cluster biosynthesis (cofactor biosynthesis) in Dimargaris cristalligena.
